Carbohydrate-active enzymes of one genome, by CAZy family (locus or protein name [GenBank protein]).
Glycoside Hydrolases (GH) in 118 proteins; GlycosylTransferases (GT) in 56 proteins; Polysaccharide Lyases (PL) in 10 proteins; Carbohydrate Esterases (CE) in 9 proteins; Auxiliary Activitys (AA) in 1 proteins; Carbohydrate-Binding Modules (CBM) in 27 proteins

GH1 (2): Athai_43030 [BCJ36800.1]; Athai_35170 (BglB) [BCJ36014.1]
GH2 (4): Athai_37960 [BCJ36293.1]; Athai_47350 [BCJ37232.1]; Athai_26930 (Lacz_1) [BCJ35190.1]; Athai_18780 [BCJ34375.1]
GH2+CBMnc+GH2 (1): Athai_37220 (Lacz_2) [BCJ36219.1]
GH3 (10): Athai_67980 [BCJ39295.1]; Athai_02800 [BCJ32777.1]; Athai_31960 [BCJ35693.1]; Athai_18610 [BCJ34358.1]; Athai_03050 [BCJ32802.1]; Athai_02660 [BCJ32763.1]; Athai_10190 [BCJ33516.1]; Athai_39070 [BCJ36404.1]; Athai_21240 [BCJ34621.1]; Athai_19790 [BCJ34476.1]
GH4 (1): Athai_10030 (CelF) (fragment) [BCJ33500.1]
GH5 (1): Athai_43040 [BCJ36801.1]
GH13 (7): Athai_10270 [BCJ33524.1]; Athai_21190 (fragment) [BCJ34616.1]; Athai_10870 (TreY) [BCJ33584.1]; Athai_42810 (AglA) [BCJ36778.1]; Athai_33610 [BCJ35858.1]; Athai_21200 (GlgE) (fragment) [BCJ34617.1]; Athai_21180 (TreS) [BCJ34615.1]
GH15 (5): Athai_19350 (OtsB) [BCJ34432.1]; Athai_16340 [BCJ34131.1]; Athai_55170 [BCJ38014.1]; Athai_67930 [BCJ39290.1]; Athai_44550 [BCJ36952.1]
GH16 (2): Athai_05320 [BCJ33029.1]; Athai_20370 [BCJ34534.1]
GH16+CBM6 (1): Athai_04680 [BCJ32965.1]
GH18 (4): Athai_56770 (fragment) [BCJ38174.1]; Athai_36460 [BCJ36143.1]; Athai_17800 [BCJ34277.1]; Athai_32390 [BCJ35736.1]
GH18+CBM16 (1): Athai_21470 [BCJ34644.1]
GH18+CBM5+CBM5+GH18 (1): Athai_56790 [BCJ38176.1]
GH20 (1): Athai_43010 [BCJ36798.1]
GH24 (1): Athai_16750 [BCJ34172.1]
GH25 (3): Athai_44180 [BCJ36915.1]; Athai_23730 [BCJ34870.1]; Athai_32150 [BCJ35712.1]
GH26 (4): Athai_04780 [BCJ32975.1]; Athai_09270 [BCJ33424.1]; Athai_48960 [BCJ37393.1]; Athai_34730 [BCJ35970.1]
GH27 (1): Athai_12610 [BCJ33758.1]
GH27+CBM51 (1): Athai_50120 [BCJ37509.1]
GH29 (4): Athai_20520 [BCJ34549.1]; Athai_18310 [BCJ34328.1]; Athai_40250 [BCJ36522.1]; Athai_07140 [BCJ33211.1]
GH33 (2): Athai_20180 [BCJ34515.1]; Athai_33370 [BCJ35834.1]
GH35 (1): Athai_45990 (Lacz_3) [BCJ37096.1]
GH36 (2): Athai_61920 (GalA) [BCJ38689.1]; Athai_56330 [BCJ38130.1]
GH38 (2): Athai_27250 [BCJ35222.1]; Athai_47360 [BCJ37233.1]
GH42 (1): Athai_59380 [BCJ38435.1]
GH43 (2): Athai_18820 [BCJ34379.1]; Athai_00600 [BCJ32557.1]
GH51 (1): Athai_37880 [BCJ36285.1]
GH54+CBM13 (1): Athai_37900 [BCJ36287.1]
GH63 (1): Athai_30050 [BCJ35502.1]
GH64 (1): Athai_40580 [BCJ36555.1]
GH65 (3): Athai_15290 (fragment) [BCJ34026.1]; Athai_29380 [BCJ35435.1]; Athai_15300 (fragment) [BCJ34027.1]
GH76 (5): Athai_32270 [BCJ35724.1]; Athai_47770 [BCJ37274.1]; Athai_46740 [BCJ37171.1]; Athai_31790 [BCJ35676.1]; Athai_48390 [BCJ37336.1]
GH77 (1): Athai_37160 (MalQ) [BCJ36213.1]
GH78 (2): Athai_30120 [BCJ35509.1]; Athai_30150 [BCJ35512.1]
GH84 (1): Athai_25220 [BCJ35019.1]
GH87+CBM32 (1): Athai_33620 [BCJ35859.1]
GH89 (2): Athai_39000 [BCJ36397.1]; Athai_24390 [BCJ34936.1]
GH89+CBM108 (1): Athai_29230 [BCJ35420.1]
GH89+CBM108+CBM32 (1): Athai_10750 [BCJ33572.1]
GH92 (6): Athai_51250 [BCJ37622.1]; Athai_46360 [BCJ37133.1]; Athai_34740 [BCJ35971.1]; Athai_41180 (fragment) [BCJ36615.1]; Athai_41170 (fragment) [BCJ36614.1]; Athai_13400 [BCJ33837.1]
GH106 (1): Athai_30170 [BCJ35514.1]
GH114 (1): Athai_18070 [BCJ34304.1]
GH116 (1): Athai_26280 [BCJ35125.1]
GH130 (1): Athai_51240 [BCJ37621.1]
GH141 (1): Athai_07160 [BCJ33213.1]
GH154 (1): Athai_07080 [BCJ33205.1]
GH172 (1): Athai_32740 [BCJ35771.1]
GH176 (1): Athai_10420 [BCJ33539.1]
GH183 (1): Athai_18880 [BCJ34385.1]
GH184 (3): Athai_40280 [BCJ36525.1]; Athai_01550 [BCJ32652.1]; Athai_12930 [BCJ33790.1]
GHnc (7): Athai_56810 [BCJ38178.1]; Athai_33410 [BCJ35838.1]; Athai_05700 [BCJ33067.1]; Athai_17210 [BCJ34218.1]; Athai_27240 [BCJ35221.1]; Athai_17230 [BCJ34220.1]; Athai_17200 [BCJ34217.1]
GHnc+CBM50 (1): Athai_11590 [BCJ33656.1]
GT1 (2): Athai_66890 [BCJ39186.1]; Athai_13680 [BCJ33865.1]
GT2 (17): Athai_67590 [BCJ39256.1]; Athai_49000 [BCJ37397.1]; Athai_31870 [BCJ35684.1]; Athai_64690 [BCJ38966.1]; Athai_19530 [BCJ34450.1]; Athai_34720 (fragment) [BCJ35969.1]; Athai_17810 [BCJ34278.1]; Athai_37570 [BCJ36254.1]; Athai_08670 [BCJ33364.1]; Athai_48990 [BCJ37396.1]; Athai_48980 [BCJ37395.1]; Athai_34710 (fragment) [BCJ35968.1]; Athai_37560 (fragment) [BCJ36253.1]; Athai_30780 [BCJ35575.1]; Athai_49750 [BCJ37472.1]; Athai_04650 [BCJ32962.1]; Athai_09300 [BCJ33427.1]
GT4 (13): Athai_38720 [BCJ36369.1]; Athai_62540 [BCJ38751.1]; Athai_17780 [BCJ34275.1]; Athai_51260 [BCJ37623.1]; Athai_49580 [BCJ37455.1]; Athai_37580 (Tagf2) [BCJ36255.1]; Athai_27560 [BCJ35253.1]; Athai_17850 [BCJ34282.1]; Athai_41900 [BCJ36687.1]; Athai_30530 [BCJ35550.1]; Athai_24180 [BCJ34915.1]; Athai_21510 [BCJ34648.1]; Athai_56530 (MshA) [BCJ38150.1]
GT20 (1): Athai_19360 (OtsA) [BCJ34433.1]
GT26 (3): Athai_09350 (fragment) [BCJ33432.1]; Athai_57910 (WecG) [BCJ38288.1]; Athai_04670 [BCJ32964.1]
GT28 (6): Athai_24610 (Murg_2) [BCJ34958.1]; Athai_39320 [BCJ36429.1]; Athai_43760 (fragment) [BCJ36873.1]; Athai_37290 [BCJ36226.1]; Athai_15800 (Murg_1) [BCJ34077.1]; Athai_17090 [BCJ34206.1]
GT35 (1): Athai_21290 [BCJ34626.1]
GT39 (1): Athai_04370 [BCJ32934.1]
GT51 (6): Athai_26920 [BCJ35189.1]; Athai_64130 (Pona1_1) [BCJ38910.1]; Athai_11560 [BCJ33653.1]; Athai_19670 [BCJ34464.1]; Athai_64190 (Pona1_2) [BCJ38916.1]; Athai_58120 [BCJ38309.1]
GT60 (1): Athai_31260 [BCJ35623.1]
GT101 (1): Athai_09260 [BCJ33423.1]
GT119 (2): Athai_24600 (FtsW) [BCJ34957.1]; Athai_63030 [BCJ38800.1]
GTnc (1): Athai_39710 [BCJ36468.1]
PL6 (1): Athai_61380 [BCJ38635.1]
PL8 (5): Athai_66290 [BCJ39126.1]; Athai_61400 [BCJ38637.1]; Athai_09720 [BCJ33469.1]; Athai_37990 [BCJ36296.1]; Athai_07180 [BCJ33215.1]
PL17 (1): Athai_61300 (fragment) [BCJ38627.1]
PL33 (1): Athai_18320 [BCJ34329.1]
PL41 (1): Athai_61420 [BCJ38639.1]
PLnc (1): Athai_61280 [BCJ38625.1]
CE4 (1): Athai_59080 [BCJ38405.1]
CE4+GT2 (1): Athai_11210 [BCJ33618.1]
CE7 (3): Athai_61390 (Axea_2) [BCJ38636.1]; Athai_18380 [BCJ34335.1]; Athai_11060 (Axea_1) [BCJ33603.1]
CE9 (1): Athai_02600 (NagA) [BCJ32757.1]
CE14 (3): Athai_51560 (MshB) [BCJ37653.1]; Athai_05570 (Mca_1) [BCJ33054.1]; Athai_46210 (Mca_2) [BCJ37118.1]
AA10+CBM12 (1): Athai_60450 (CpbD) [BCJ38542.1]
CBM2 (1): Athai_57270 [BCJ38224.1]
CBM5 (1): Athai_52510 [BCJ37748.1]
CBM5+GH18 (1): Athai_56780 [BCJ38175.1]
CBM12+GH18 (1): Athai_55200 [BCJ38017.1]
CBM13 (2): Athai_45120 [BCJ37009.1]; Athai_68450 [BCJ39342.1]
CBM32 (1): Athai_09830 [BCJ33480.1]
CBM35 (1): Athai_41240 [BCJ36621.1]
CBM48+GH13 (4): Athai_44420 [BCJ36939.1]; Athai_21400 [BCJ34637.1]; Athai_10880 (GlgX) [BCJ33585.1]; Athai_21120 (GlgB) [BCJ34609.1]
CBM51 (1): Athai_46000 [BCJ37097.1]
CBM108 (2): Athai_15650 [BCJ34062.1]; Athai_35910 [BCJ36088.1]

The entry described above is Actinocatenispora thailandica NBRC 105041.